Thiamine diphosphate biosynthesis in Parastagonospora nodorum SN15

Class: Cofactor biosynthesis. Proteins placed by automatic annotation (unreviewed entries).

Sub-pathway: thiamine diphosphate from thiamine
Step 1 of 1: thiamine diphosphokinase (EC 2.7.6.2). Genes: JI435_059350 (A0A7U2NPE5)
  thiamine + ATP = thiamine diphosphate + AMP + H(+) [RHEA:11576]

Sub-pathway: thiamine phosphate from 4-amino-2-methyl-5-diphosphomethylpyrimidine and 4-methyl-5-(2-phosphoethyl)-thiazole
Step 1 of 1: thiamine phosphate synthase (EC 2.5.1.3); hydroxyethylthiazole kinase (EC 2.7.1.50). Genes: JI435_137150 (A0A7U2I6P9)
  2-(2-carboxy-4-methylthiazol-5-yl)ethyl phosphate + 4-amino-2-methyl-5-(diphosphooxymethyl)pyrimidine + 2 H(+) = thiamine phosphate + CO2 + diphosphate [RHEA:47848]
  4-methyl-5-(2-phosphooxyethyl)-thiazole + 4-amino-2-methyl-5-(diphosphooxymethyl)pyrimidine + H(+) = thiamine phosphate + diphosphate [RHEA:22328]
  2-[(2R,5Z)-2-carboxy-4-methylthiazol-5(2H)-ylidene]ethyl phosphate + 4-amino-2-methyl-5-(diphosphooxymethyl)pyrimidine + 2 H(+) = thiamine phosphate + CO2 + diphosphate [RHEA:47844]
  5-(2-hydroxyethyl)-4-methylthiazole + ATP = 4-methyl-5-(2-phosphooxyethyl)-thiazole + ADP + H(+) [RHEA:24212]

Not placed at a step:
Member. Genes: JI435_061860 (A0A7U2I0J3), JI435_117690 (A0A7U2NQ64)
  N(6)-(pyridoxal phosphate)-L-lysyl-[4-amino-5-hydroxymethyl-2-methylpyrimidine phosphate synthase] + L-histidyl-[4-amino-5-hydroxymethyl-2-methylpyrimidine phosphate synthase] + 2 Fe(3+) + 4 H2O = L-lysyl-[4-amino-5-hydroxymethyl-2-methylpyrimidine phosphate synthase] + (2S)-2-amino-5-hydroxy-4-oxopentanoyl-[4-amino-5-hydroxymethyl-2-methylpyrimidine phosphate synthase] + 4-amino-2-methyl-5-(phosphooxymethyl)pyrimidine + 3-oxopropanoate + 2 Fe(2+) + 2 H(+) [RHEA:65756]
